Organism: Sequoiadendron giganteum
Source: MapMan bin assignment (PLAZA 5.0)

MRE11-RAD50-NBS1 (MRN) complex (3):
SEGI_22122, SEGI_03959, SEGI_37812

Regulatory protein for RAD50 nuclear import (1):
SEGI_25539

SsDNA endonuclease (1):
SEGI_32119

MapMan bin: Cell cycle organisation > mitosis and meiosis > meiotic recombination > meiotic double strand break processing
Identifier: 13.3.5.3
Parent bin: Cell cycle organisation > mitosis and meiosis > meiotic recombination
Child terms with annotated genes: Cell cycle organisation > mitosis and meiosis > meiotic recombination > meiotic double strand break processing > MRE11-RAD50-NBS1 (MRN) complex (3); Cell cycle organisation > mitosis and meiosis > meiotic recombination > meiotic double strand break processing > regulatory protein for RAD50 nuclear import (PHS1) (1); Cell cycle organisation > mitosis and meiosis > meiotic recombination > meiotic double strand break processing > ssDNA endonuclease (COM1/SAE2) (1)
